Organism: Xanthomonas pisi. Proteins placed by automatic annotation (unreviewed entries).

Member: anhydro-N-acetylmuramic acid kinase (EC 2.7.1.170). Genes: anmK (XpiCFBP4643_19245, A0A2S7CY33)
  1,6-anhydro-N-acetyl-beta-muramate + ATP + H2O = N-acetyl-D-muramate 6-phosphate + ADP + H(+) [RHEA:24952]

Pathway: 1,6-anhydro-N-acetylmuramate degradation (amino-sugar metabolism) in Xanthomonas pisi.
